Organism: Saccharopolyspora flava. Proteins placed by automatic annotation (unreviewed entries).

Sub-pathway: (R)-pantoate from 3-methyl-2-oxobutanoate
Step 1 of 2: 3-methyl-2-oxobutanoate hydroxymethyltransferase (EC 2.1.2.11). Genes: panB (SAMN05660874_04196, A0A1I6TT83)
  (6R)-5,10-methylene-5,6,7,8-tetrahydrofolate + 3-methyl-2-oxobutanoate + H2O = 2-dehydropantoate + (6S)-5,6,7,8-tetrahydrofolate [RHEA:11824]
Step 2 of 2: 2-dehydropantoate 2-reductase (EC 1.1.1.169). Genes: SAMN05660874_02499 (A0A1I6RQ89)
  (R)-pantoate + NADP(+) = 2-dehydropantoate + NADPH + H(+) [RHEA:16233]

Sub-pathway: beta-alanine from L-aspartate
Step 1 of 1: aspartate 1-decarboxylase (EC 4.1.1.11). Genes: panD (SAMN05660874_02046, A0A1I6QXB1)
  L-aspartate + H(+) = beta-alanine + CO2 [RHEA:19497]

Sub-pathway: (R)-pantothenate from (R)-pantoate and beta-alanine
Step 1 of 1: pantoate--beta-alanine ligase (AMP-forming) (EC 6.3.2.1). Genes: panC (SAMN05660874_02047, A0A1I6QXA4)
  (R)-pantoate + beta-alanine + ATP = (R)-pantothenate + AMP + diphosphate + H(+) [RHEA:10912]

Pathway: (R)-pantothenate biosynthesis (cofactor biosynthesis) in Saccharopolyspora flava.
